Biotin biosynthesis in Paraburkholderia phytofirmans PsJN

Class: Cofactor biosynthesis. Proteins placed by automatic annotation (unreviewed entries).

Sub-pathway: 7,8-diaminononanoate from 8-amino-7-oxononanoate (SAM route)
Step 1 of 1: adenosylmethionine--8-amino-7-oxononanoate transaminase (EC 2.6.1.62). Genes: bioA (Bphyt_0447, B2SWS8)
  (8S)-8-amino-7-oxononanoate + S-adenosyl-L-methionine = S-adenosyl-4-methylsulfanyl-2-oxobutanoate + (7R,8S)-7,8-diammoniononanoate [RHEA:16861]

Sub-pathway: biotin from 7,8-diaminononanoate
Step 1 of 2: dethiobiotin synthase (EC 6.3.3.3). Genes: bioD (Bphyt_0445, B2SWS6)
  (7R,8S)-7,8-diammoniononanoate + CO2 + ATP = (4R,5S)-dethiobiotin + ADP + phosphate + 3 H(+) [RHEA:15805]

Not placed at a step:
Member: malonyl-[acyl-carrier protein] O-methyltransferase (EC 2.1.1.197). Genes: bioC (Bphyt_0542, B2SX24)
  malonyl-[ACP] + S-adenosyl-L-methionine = malonyl-[ACP] methyl ester + S-adenosyl-L-homocysteine [RHEA:17105]
